Fatty acid biosynthesis in Mucilaginibacter gilvus

Class: Lipid metabolism. Proteins placed by automatic annotation (unreviewed entries).

Member: beta-ketoacyl-[acyl-carrier-protein] synthase III (EC 2.3.1.180). Genes: fabH (EPL05_10820, A0A444MP54)
  malonyl-[ACP] + acetyl-CoA + H(+) = 3-oxobutanoyl-[ACP] + CO2 + CoA [RHEA:12080]
Member: 3-oxoacyl-[acyl-carrier-protein] reductase (EC 1.1.1.100). Genes: fabG (EPL05_01625, A0A3S3WHL4)
  a (3R)-hydroxyacyl-[ACP] + NADP(+) = a 3-oxoacyl-[ACP] + NADPH + H(+) [RHEA:17397]
Member: beta-ketoacyl-[acyl-carrier-protein] synthase I (EC 2.3.1.41); beta-ketoacyl-[acyl-carrier-protein] synthase II (EC 2.3.1.179). Genes: fabF (EPL05_17745, A0A3S3VAN9), fabF (EPL05_14600, A0A3S3VBV4)
  a fatty acyl-[ACP] + malonyl-[ACP] + H(+) = a 3-oxoacyl-[ACP] + holo-[ACP] + CO2 [RHEA:22836]
  (9Z)-hexadecenoyl-[ACP] + malonyl-[ACP] + H(+) = 3-oxo-(11Z)-octadecenoyl-[ACP] + holo-[ACP] + CO2 [RHEA:55040]
Other members. Genes: acpP (EPL05_17740, A0A3S3W654), accB (EPL05_10825, A0A444MP52)
